A KEGG organism pathway
Organism: Vagococcus xieshaowenii (Prokaryotes > Bacteria > Bacilli > Vagococcus)
Genes are placed on KEGG's reference pathway by orthology. The organism may not use every step.
Only part of this genome's gene assignments is listed here.

Reaction sequence 1 (genes listed for only part of it):
1) D-Fructose 6-phosphate => D-Glucosamine 6-phosphate. L-Glutamine + D-Fructose 6-phosphate <=> L-Glutamate + D-Glucosamine 6-phosphate (R00768, EC 2.6.1.16). Catalysed by glutamine---fructose-6-phosphate transaminase (isomerizing): glmS (E4Z98_03105).
2) D-Glucosamine 6-phosphate <=> alpha-D-Glucosamine 1-phosphate. Reaction R02060.
3) alpha-D-Glucosamine 1-phosphate => N-Acetyl-alpha-D-glucosamine 1-phosphate. Acetyl-CoA + alpha-D-Glucosamine 1-phosphate <=> CoA + N-Acetyl-alpha-D-glucosamine 1-phosphate (R05332, EC 2.3.1.157). Catalysed by bifunctional UDP-N-acetylglucosamine pyrophosphorylase / glucosamine-1-phosphate N-acetyltransferase: glmU (E4Z98_01610).
4) N-Acetyl-alpha-D-glucosamine 1-phosphate => UDP-N-acetyl-alpha-D-glucosamine. UTP + N-Acetyl-alpha-D-glucosamine 1-phosphate <=> Diphosphate + UDP-N-acetyl-alpha-D-glucosamine (R00416, EC 2.7.7.23). Catalysed by bifunctional UDP-N-acetylglucosamine pyrophosphorylase / glucosamine-1-phosphate N-acetyltransferase: glmU.
5) UDP-N-acetyl-alpha-D-glucosamine => UDP-N-acetyl-3-(1-carboxyvinyl)-D-glucosamine. Reaction R00660.
6) UDP-N-acetyl-3-(1-carboxyvinyl)-D-glucosamine => UDP-N-acetylmuramate. UDP-N-acetylmuramate + NAD+ <=> UDP-N-acetyl-3-(1-carboxyvinyl)-D-glucosamine + NADH + H+ (R03191, EC 1.3.1.98). Catalysed by UDP-N-acetylmuramate dehydrogenase: murB (E4Z98_08435). Alternatively: UDP-N-acetylmuramate + NADP+ <=> UDP-N-acetyl-3-(1-carboxyvinyl)-D-glucosamine + NADPH + H+ (R03192, EC 1.3.1.98). Catalysed by UDP-N-acetylmuramate dehydrogenase: murB.

Reaction sequence 2 (genes listed for only part of it):
1) alpha-D-Glucose => alpha-D-Glucose 6-phosphate. ATP + alpha-D-Glucose <=> ADP + alpha-D-Glucose 6-phosphate (R01786, EC 2.7.1.2). Catalysed by glucokinase: E4Z98_02870.
2) alpha-D-Glucose 6-phosphate <=> D-Glucose 1-phosphate. Reaction R00959.
3) D-Glucose 1-phosphate <=> UDP-glucose. UTP + D-Glucose 1-phosphate <=> Diphosphate + UDP-glucose (R00289, EC 2.7.7.9). Catalysed by UTP--glucose-1-phosphate uridylyltransferase: galU (E4Z98_04040).

Further reactions:
  D-Fructose 6-phosphate <=> D-Mannose 6-phosphate. D-Mannose 6-phosphate <=> D-Fructose 6-phosphate (R00772, EC 5.3.1.8). Catalysed by mannose-6-phosphate isomerase: manA (E4Z98_08455).
  alpha-D-Galactose => alpha-D-Galactose 1-phosphate. ATP + alpha-D-Galactose <=> ADP + alpha-D-Galactose 1-phosphate (R01092, EC 2.7.1.6). Catalysed by galactokinase: E4Z98_01925.
  UDP-glucose <=> UDP-alpha-D-galactose (R00291, EC 5.1.3.2). Catalysed by UDP-glucose 4-epimerase: galE (E4Z98_08375).
  D-Glucosamine 6-phosphate => D-Fructose 6-phosphate. D-Glucosamine 6-phosphate + H2O <=> D-Fructose 6-phosphate + Ammonia (R00765, EC 3.5.99.6). Catalysed by glucosamine-6-phosphate deaminase: nagB (E4Z98_03110).
  N-Acetyl-D-glucosamine 6-phosphate => D-Glucosamine 6-phosphate. N-Acetyl-D-glucosamine 6-phosphate + H2O <=> D-Glucosamine 6-phosphate + Acetate (R02059, EC 3.5.1.25). Catalysed by N-acetylglucosamine-6-phosphate deacetylase: nagA (E4Z98_07675).
  N-Acetyl-D-glucosamine => N-Acetyl-D-glucosamine 6-phosphate. Protein N(pi)-phospho-L-histidine + N-Acetyl-D-glucosamine <=> Protein histidine + N-Acetyl-D-glucosamine 6-phosphate (R05199, EC 2.7.1.193). Catalysed by sugar PTS system EIIA component: E4Z98_08560.
  N-Acetylmuramic acid 6-phosphate <=> N-Acetyl-D-glucosamine 6-phosphate. (R)-Lactate + N-Acetyl-D-glucosamine 6-phosphate <=> N-Acetylmuramic acid 6-phosphate + H2O (R08555, EC 4.2.1.126). Catalysed by N-acetylmuramic acid 6-phosphate etherase: murQ (E4Z98_00695).
  N-Acetylmuramate => N-Acetylmuramic acid 6-phosphate. N-Acetylmuramate + Protein N(pi)-phospho-L-histidine <=> N-Acetylmuramic acid 6-phosphate + Protein histidine (R08559, EC 2.7.1.192). Catalysed by sugar PTS system EIIA component: E4Z98_08560.
  alpha-D-Glucose 6-phosphate <=> beta-D-Fructose 6-phosphate (R02740, EC 5.3.1.9). Catalysed by glucose-6-phosphate isomerase: E4Z98_07590.
  alpha-D-Glucose 6-phosphate <=> D-Fructose 6-phosphate (R13199, EC 5.3.1.9). Catalysed by glucose-6-phosphate isomerase: E4Z98_07590.
  D-Glucose => alpha-D-Glucose 6-phosphate. Protein N(pi)-phospho-L-histidine + D-Glucose <=> Protein histidine + alpha-D-Glucose 6-phosphate (R02738, EC 2.7.1.199). Catalysed by sugar PTS system EIIA component: E4Z98_08560.

This pathway is Amino sugar and nucleotide sugar metabolism - Vagococcus xieshaowenii.
KEGG pathway vac00520
Class: Metabolism > Glycan biosynthesis and metabolism

Modules complete in this genome:
  UDP-Glc biosynthesis, Glc => UDP-Glc (M00549)
  UDP-GlcNAc biosynthesis, prokaryotes, Fru-6P => UDP-GlcNAc (M00909)
  UDP-MurNAc biosynthesis, Fru-6P => UDP-MurNAc (M00995)
